Organism: Streptomyces morookaense. Proteins placed by automatic annotation (unreviewed entries).

Member: aconitate hydratase (EC 4.2.1.3). Genes: acnA (HG542_30535, A0A7Y7BAJ4)
  citrate = D-threo-isocitrate [RHEA:10336]
Member: 3-isopropylmalate dehydratase (EC 4.2.1.33). Genes: leuC (HG542_31320, A0A7Y7BAU6)
  (2R,3S)-3-isopropylmalate = (2S)-2-isopropylmalate [RHEA:32287]

Pathway: propanoate degradation (organic acid metabolism) in Streptomyces morookaense.
